# Cell cycle organisation > mitosis and meiosis > meiotic recombination > meiotic crossover

Organism: Citrus clementina
Source: MapMan bin assignment (PLAZA 5.0)

Cell cycle organisation > mitosis and meiosis > meiotic recombination > meiotic crossover > class I interference-sensitive crossover pathway (10):
- LOC18045795 (DNA mismatch repair protein MSH4)
- LOC18037447 (DNA mismatch repair protein MLH3)
- LOC18041450 (synaptonemal complex protein 1)
- LOC18052289 (TPR repeat-containing protein ZIP4)
- LOC18048457 (protein PARTING DANCERS)
- LOC18049166 (pachytene checkpoint protein 2 homolog)
- LOC18052540 (E3 ubiquitin-protein ligase CCNB1IP1 homolog)
- LOC18054602 (DNA mismatch repair protein MSH5)
- LOC18032561 (protein SHORTAGE IN CHIASMATA 1)
- LOC18047505 (uncharacterized LOC18047505)

Cell cycle organisation > mitosis and meiosis > meiotic recombination > meiotic crossover > class II interference-insensitive crossover pathway (7):
- LOC18031905 (flap endonuclease GEN-like 2)
- LOC18033441 (fanconi-associated nuclease 1 homolog)
- LOC18036169 (crossover junction endonuclease EME1B)
- LOC18038592 (Fanconi anemia group D2 protein)
- LOC18043867 (crossover junction endonuclease MUS81)
- LOC18046600 (flap endonuclease GEN-like 1)
- LOC18048370 (uncharacterized ATP-dependent helicase YprA)

Cell cycle organisation > mitosis and meiosis > meiotic recombination > meiotic crossover > RTR Holliday junction dissolution complex (4):
LOC18035034, LOC18040555, LOC18041539, LOC18044315

Cell cycle organisation > mitosis and meiosis > meiotic recombination > meiotic crossover > FANCM-MHF DNA remodeling complex (3):
- LOC18043131 (DEAD-box ATP-dependent RNA helicase FANCM)
- LOC18044347 (protein MHF1 homolog)
- LOC18047587 (protein MHF2 homolog)

Cell cycle organisation > mitosis and meiosis > meiotic recombination > meiotic crossover > FIGL1-FLIP meiotic crossover regulator complex (2):
- LOC18032502 (uncharacterized LOC18032502)
- LOC18052610 (ATPase family AAA domain-containing protein FIGL1)

Identifier: 13.3.5.5
Parent bin: Cell cycle organisation > mitosis and meiosis > meiotic recombination
Child terms with annotated genes: Cell cycle organisation > mitosis and meiosis > meiotic recombination > meiotic crossover > class I interference-sensitive crossover pathway (10); Cell cycle organisation > mitosis and meiosis > meiotic recombination > meiotic crossover > class II interference-insensitive crossover pathway (7); Cell cycle organisation > mitosis and meiosis > meiotic recombination > meiotic crossover > RTR Holliday junction dissolution complex (4); Cell cycle organisation > mitosis and meiosis > meiotic recombination > meiotic crossover > FANCM-MHF DNA remodeling complex (3); Cell cycle organisation > mitosis and meiosis > meiotic recombination > meiotic crossover > FIGL1-FLIP meiotic crossover regulator complex (2)
